Molybdopterin biosynthesis in Staphylococcus pseudintermedius

Class: Cofactor biosynthesis. Proteins placed by automatic annotation (unreviewed entries).

Member: molybdopterin molybdotransferase (EC 2.10.1.1). Genes: EGV54_03280 (A0A1B1NYN2)
  adenylyl-molybdopterin + molybdate = Mo-molybdopterin + AMP + H(+) [RHEA:35047]
Member: GTP 3',8-cyclase (EC 4.1.99.22). Genes: moaA (EGV54_03305, A0A387FI79)
  GTP + AH2 + S-adenosyl-L-methionine = (8S)-3',8-cyclo-7,8-dihydroguanosine 5'-triphosphate + 5'-deoxyadenosine + L-methionine + A + H(+) [RHEA:49576]
Member: cyclic pyranopterin monophosphate synthase (EC 4.6.1.17). Genes: moaC (EGV54_03275, A0A166N9J4)
  (8S)-3',8-cyclo-7,8-dihydroguanosine 5'-triphosphate = cyclic pyranopterin phosphate + diphosphate [RHEA:49580]
Other members. Genes: EGV54_03295 (A0A166PMD3), EGV54_03270 (A0A166RUR9)
